Organism: Methanosarcina thermophila TM-1. Proteins placed by automatic annotation (unreviewed entries).

Member: glycine hydroxymethyltransferase (EC 2.1.2.1). Genes: glyA (MSTHT_1082, A0A0E3NBU5)
  (6R)-5,10-methylene-5,6,7,8-tetrahydrofolate + glycine + H2O = (6S)-5,6,7,8-tetrahydrofolate + L-serine [RHEA:15481]
Member: methylenetetrahydrofolate dehydrogenase (NADP(+)) (EC 1.5.1.5); methenyltetrahydrofolate cyclohydrolase (EC 3.5.4.9). Genes: folD (MSTHT_1083, A0A0E3KYQ3)
  (6R)-5,10-methylene-5,6,7,8-tetrahydrofolate + NADP(+) = (6R)-5,10-methenyltetrahydrofolate + NADPH [RHEA:22812]
  (6R)-5,10-methenyltetrahydrofolate + H2O = (6R)-10-formyltetrahydrofolate + H(+) [RHEA:23700]
Other members. Genes: MSTHT_1086 (A0A0E3H8S1)

Pathway: tetrahydrofolate interconversion (one-carbon metabolism) in Methanosarcina thermophila TM-1.
